ATP-dependent chromatin remodeling - Babesia duncani
KEGG pathway bdw03082
Organism: Babesia duncani (Eukaryotes > Protists > Alveolates > Apicomplexans)
Genes are placed on KEGG's reference pathway by orthology. The organism may not use every step.
Only part of this genome's gene assignments is listed here.
Class: Genetic Information Processing > Chromosome

## Genes
BdWA1_000818 (94335116): actin beta/gamma 1 [K05692]
BdWA1_002946 (94337243): histone deacetylase 1/2 [K06067; EC 3.5.1.98]
BdWA1_001358 (94335656): histone H2A [K11251]
BdWA1_003752 (94338049): histone H2A [K11251]
